Lipoprotein biosynthesis (diacylglyceryl transfer) in Gemella haemolysans ATCC 10379

Class: Protein modification. Proteins placed by automatic annotation (unreviewed entries).

Member: phosphatidylglycerol--prolipoprotein diacylglyceryl transferase (EC 2.5.1.145). Genes: lgt (GEMHA0001_0433, C5NY95)
  L-cysteinyl-[prolipoprotein] + a 1,2-diacyl-sn-glycero-3-phospho-(1'-sn-glycerol) = an S-1,2-diacyl-sn-glyceryl-L-cysteinyl-[prolipoprotein] + sn-glycerol 1-phosphate + H(+) [RHEA:56712]
